Organism: Caulobacter vibrioides OR37. Proteins placed by automatic annotation (unreviewed entries).

Sub-pathway: GDP-L-fucose from GDP-alpha-D-mannose
Step 2 of 2: GDP-L-fucose synthase (EC 1.1.1.271). Genes: fcl (OR37_03062, R0CXK8)
  GDP-beta-L-fucose + NADP(+) = GDP-4-dehydro-alpha-D-rhamnose + NADPH + H(+) [RHEA:18885]

Pathway: GDP-L-fucose biosynthesis via de novo pathway (nucleotide-sugar biosynthesis) in Caulobacter vibrioides OR37.
